Pathway: Sulfur relay system - Polaribacter huanghezhanensis
KEGG pathway phg04122
Organism: Polaribacter huanghezhanensis (Prokaryotes > Bacteria > Bacteroidota > Polaribacter)
Projected from a reference pathway through KEGG orthologs, so not all of it need apply to this organism.
Class: Genetic Information Processing > Folding, sorting and degradation

Interactions and regulation (reference wiring, genes placed by orthology)
  Key: -> activation, -| inhibition, => induced expression, =| repressed expression, --- binding, -+- dissociation, ..> indirect effect, -/- lost interaction, ... state change.
  iscS -> sseA
  moaD --- moeZ
  moaD -> moaE1
  iscS -> moeZ

Genes
  iscS (KCTC32516_02161): Cysteine desulfurase IscS [K04487; EC 2.8.1.7]
  sseA (KCTC32516_01833): 3-mercaptopyruvate sulfurtransferase [K01011; EC 2.8.1.1, 2.8.1.2]
  mnmA (KCTC32516_01731): tRNA-specific 2-thiouridylase MnmA [K00566; EC 2.8.1.13]
  moaE1 (KCTC32516_00979): Molybdopterin synthase catalytic subunit 1 [K03635; EC 2.8.1.12]
  moaA (KCTC32516_00972): GTP 3',8-cyclase [K03639; EC 4.1.99.22]
  moaD (KCTC32516_00981): Molybdopterin synthase sulfur carrier subunit [K03636]
  moeZ (KCTC32516_00977): putative adenylyltransferase/sulfurtransferase MoeZ [K21147; EC 2.7.7.80, 2.7.7.-, 2.8.1.11, 2.8.1.-]
  moaC (KCTC32516_00975): Cyclic pyranopterin monophosphate synthase [K03637; EC 4.6.1.17]
